Pathway: alpha-Linolenic acid metabolism - Phlebotomus papatasi
KEGG pathway ppap00592
Organism: Phlebotomus papatasi (Eukaryotes > Animals > Insects > Diptera)
Genes are placed on KEGG's reference pathway by orthology. The organism may not use every step.
Only part of this genome's gene assignments is listed here.
Class: Metabolism > Lipid metabolism

Reactions:
  Phosphatidylcholine => (9Z,12Z,15Z)-Octadecatrienoic acid. Phosphatidylcholine + H2O <=> 1-Acyl-sn-glycero-3-phosphocholine + (9Z,12Z,15Z)-Octadecatrienoic acid (R07859, EC 3.1.1.4). Catalysed by secretory phospholipase A2: 129803272, 129806369, GXIVsPLA2 (129807942); calcium-independent phospholipase A2: iPLA2-VIA (129800732).
